Organism: Aspergillus nomiae NRRL 13137. Proteins placed by automatic annotation (unreviewed entries).

Sub-pathway: phosphatidylethanolamine from CDP-diacylglycerol
Step 2 of 2: phosphatidylserine decarboxylase (EC 4.1.1.65). Genes: PSD1 (ANOM_006834, A0A0L1J036)
  a 1,2-diacyl-sn-glycero-3-phospho-L-serine + H(+) = a 1,2-diacyl-sn-glycero-3-phosphoethanolamine + CO2 [RHEA:20828]

Not placed at a step:
Other members. Genes: ANOM_010629 (A0A0L1IMR7), ANOM_002563 (A0A0L1JBP7), ANOM_003008 (A0A0L1JBQ2)

Pathway: phosphatidylethanolamine biosynthesis (phospholipid metabolism) in Aspergillus nomiae NRRL 13137.
